Molybdopterin biosynthesis in Streptomyces oceani

Class: Cofactor biosynthesis. Proteins placed by automatic annotation (unreviewed entries).

Member: molybdopterin molybdotransferase (EC 2.10.1.1). Genes: AN216_22635 (A0A1E7JWX2), AN216_04205 (A0A1E7KMR7)
  adenylyl-molybdopterin + molybdate = Mo-molybdopterin + AMP + H(+) [RHEA:35047]
Member: GTP 3',8-cyclase (EC 4.1.99.22). Genes: moaA (AN216_17935, A0A1E7JYV7)
  GTP + AH2 + S-adenosyl-L-methionine = (8S)-3',8-cyclo-7,8-dihydroguanosine 5'-triphosphate + 5'-deoxyadenosine + L-methionine + A + H(+) [RHEA:49576]
Other members. Genes: AN216_04215 (A0A1E7KMP1)
